Znf394
Organism: Mus musculus (translated from human by orthology)
Evidence: text mining, prediction, high-throughput screens or automatic expansion of pathway diagrams; not curated as such by hand
Identifier: Q9Z1D9
Protein name: Zinc finger protein 394

Text-mined or predicted regulation:
Transcription factors without a cited paper, each regulates transcription of Znf394: Cebpa, Ctcf, Ets1, Foxa1, Mitf, Tfap2c [PAZAR, DoRothEA confidence D]; Gabpa, Sp2 [ENCODE-proximal]; Znf263 [ARACNe-GTEx, PAZAR, DoRothEA confidence D]